A KEGG organism pathway
Organism: Moraxella nasibovis (Prokaryotes > Bacteria > other Gammaproteobacteria > Moraxella)
Projected from a reference pathway through KEGG orthologs, so not all of it need apply to this organism.

[Reaction sequence 1]
(1) L-Glutamate => gamma-L-Glutamyl-L-cysteine. ATP + L-Glutamate + L-Cysteine <=> ADP + Orthophosphate + gamma-L-Glutamyl-L-cysteine (R00894, EC 6.3.2.2). Catalysed by glutamate---cysteine ligase: gshA (LU290_10320).
(2) gamma-L-Glutamyl-L-cysteine => Glutathione. ATP + gamma-L-Glutamyl-L-cysteine + Glycine <=> ADP + Orthophosphate + Glutathione (R00497, EC 6.3.2.3). Catalysed by glutathione synthase: gshB (LU290_01955).

[Further reactions]
* NADPH + Glutathione disulfide => NADP+ + Glutathione. 2 Glutathione + NADP+ <=> Glutathione disulfide + NADPH + H+ (R00115, EC 1.8.1.7). Catalysed by glutathione reductase (NADPH): gorA (LU290_01230).
* Glutathione => Glutathione disulfide. Hydrogen peroxide + 2 Glutathione <=> Glutathione disulfide + 2 H2O (R00274, EC 1.11.1.9). Catalysed by glutathione peroxidase: LU290_03935.
* Cys-Gly => Glycine + L-Cysteine. Cys-Gly + H2O <=> L-Cysteine + Glycine (R00899, EC 3.4.11.1, 3.4.11.2, 3.4.13.-). Catalysed by leucyl aminopeptidase: LU290_00265; aminopeptidase N: pepN (LU290_08040); dipeptidase D: LU290_01245.
* RX + Glutathione => R-S-Glutathione. RX + Glutathione <=> Halide + R-S-Glutathione (R03522, EC 2.5.1.18). Catalysed by glutathione S-transferase: LU290_06095.
* R-S-Cysteinylglycine => S-Substituted L-cysteine + Glycine. R-S-Cysteinylglycine + H2O <=> S-Substituted L-cysteine + Glycine (R04951, EC 3.4.11.1, 3.4.11.2, 3.4.13.-). Catalysed by leucyl aminopeptidase: LU290_00265; aminopeptidase N: pepN; dipeptidase D: LU290_01245.
* NADP+ => NADPH. Isocitrate + NADP+ <=> 2-Oxoglutarate + CO2 + NADPH + H+ (R00267, EC 1.1.1.42). Catalysed by isocitrate dehydrogenase: LU290_07370.

[Other genes on the map]
* [EC:3.4.13.-]

Name of this pathway: Glutathione metabolism - Moraxella nasibovis
KEGG pathway mnj00480
Class: Metabolism > Metabolism of other amino acids

[Modules complete in this genome]
* Glutathione biosynthesis, glutamate => glutathione (M00118)
